# Nitrogen metabolism - Salinibacter ruber DSM 13855
KEGG pathway sru00910
Organism: Salinibacter ruber DSM 13855 (Prokaryotes > Bacteria > Rhodothermota > Salinibacter)
The steps and any description are KEGG's general ones. This genome's genes are matched to them by orthology.
Class: Metabolism > Energy metabolism

[Reactions]
  Nitrous oxide => Nitrogen. Nitrogen + 2 Ferricytochrome c + H2O <=> Nitrous oxide + 2 Ferrocytochrome c + 2 H+ (R02804, EC 1.7.2.4). Catalysed by nitrous-oxide reductase: nosZ (SRU_0308).
  Ammonia => L-Glutamine. ATP + L-Glutamate + Ammonia <=> ADP + Orthophosphate + L-Glutamine (R00253, EC 6.3.1.2). Catalysed by glutamine synthetase: glnA (SRU_0385).
  L-Glutamate <=> Ammonia. L-Glutamate + NAD+ + H2O <=> 2-Oxoglutarate + Ammonia + NADH + H+ (R00243, EC 1.4.1.3). Catalysed by glutamate dehydrogenase (NAD(P)+): gdhA (SRU_0505), SRU_2255.
  L-Glutamate <=> Ammonia. L-Glutamate + NADP+ + H2O <=> 2-Oxoglutarate + Ammonia + NADPH + H+ (R00248, EC 1.4.1.13, 1.4.1.3). Catalysed by glutamate dehydrogenase (NAD(P)+): gdhA, SRU_2255; glutamate synthase (NADPH) large chain: gltB (SRU_1169); glutamate synthase (NADPH) small chain: gltD (SRU_1170).
  L-Glutamine => L-Glutamate. 2 L-Glutamate + NADP+ <=> L-Glutamine + 2-Oxoglutarate + NADPH + H+ (R00114, EC 1.4.1.13). Catalysed by glutamate synthase (NADPH) large chain: gltB; glutamate synthase (NADPH) small chain: gltD.
